Organism: Laticauda laticaudata. Proteins placed by automatic annotation (unreviewed entries).

Sub-pathway: XMP from IMP
Step 1 of 1: IMP dehydrogenase (EC 1.1.1.205). Genes: IMPDH1 (A0A8C5S381), IMPDH2 (A0A8C5SDN5)
  IMP + NAD(+) + H2O = XMP + NADH + H(+) [RHEA:11708]

Pathway: XMP biosynthesis via de novo pathway (purine metabolism) in Laticauda laticaudata.
